# Cdk7
Organism: Rattus norvegicus (translated from human by orthology)
Identifier: P51952
Protein name: Cyclin-dependent kinase 7 (Fragment)

Regulation collected from pathway and interaction resources:
1. Phosphorylation at Ser156 by Cdk2 [HPRD, KEA, PhosphoSite, SIGNOR, Sparser, dbPTM, phosphoELM; PMID 11113184, 18669648, 18691976, 19651622, 20068231, 17192257, 17570479, 9725911, 8939668, 9832506]; Cdk1 [HPRD, KEA, PhosphoSite, dbPTM, phosphoELM; PMID 11113184, 18669648, 18691976, 19651622, 20068231, 9725911, 17192257, 9832506]; Cdk7 [HPRD, KEA, PhosphoSite, phosphoELM; PMID 11113184, 17192257, 9725911]; Cdk2 [SIGNOR; PMID 11113184]; Ccna2 [SIGNOR; PMID 11113184]
2. Phosphorylation at Thr162 by Cdk2 [BEL-Large-Corpus, HPRD, KEA, PhosphoSite, RLIMS-P, SIGNOR, Sparser, dbPTM, phosphoELM; PMID 11113184, 18212344, 18669648, 18691976, 18767875, 19651622, 19664995, 20068231, 20166139, 17192257, 9725911, 15212693, 8939668, 15530371, 18220336, 19369195, 19690332, 9832506]; Cdk1 [HPRD, KEA, PhosphoSite, Sparser, phosphoELM; PMID 11113184, 18212344, 18669648, 18691976, 18767875, 19651622, 19664995, 20068231, 20166139, 9725911]; Cdk7 [HPRD, KEA, PhosphoSite, phosphoELM; PMID 11113184, 17192257, 9725911]; Cdk2 [SIGNOR; PMID 11113184]; Ccna2 [SIGNOR; PMID 11113184]; Prkci [PhosphoSite, Sparser; PMID 31784510]